Cholesterol metabolism in Bifidobacterium longum BG7
Subsystem of AGORA2 Bifidobacterium longum BG7, a genome-scale metabolic model of Bifidobacterium longum BG7, version 2.01. It holds 3 reactions and 1 gene.

- Dimethylallyl diphosphate + Isopentenyl diphosphate => Geranyl diphosphate + Diphosphate in the cytosol. Dimethylallyltranstransferase (EC 2.5.1.1), encoded by unknown genes and Bifidobacterium_longum_BG7__.RAST.CDS.1255 and unknown gene.
- Geranyl diphosphate + Isopentenyl diphosphate => Farnesyl diphosphate + Diphosphate in the cytosol. Geranyltranstransferase (EC 2.5.1.10), encoded by unknown genes and Bifidobacterium_longum_BG7__.RAST.CDS.1255 and unknown gene.
- Farnesyl diphosphate + Isopentenyl diphosphate => 2-trans,6-trans,10-trans-geranylgeranyl diphosphate(3-) + Diphosphate in the cytosol. Farnesyltranstransferase (EC 2.5.1.29), encoded by Bifidobacterium_longum_BG7__.RAST.CDS.1255.